Organism: Miscanthus sinensis
Source: MapMan bin assignment (PLAZA 5.0)

Genes assigned to this bin (7):
Misin16G151000, Misin10G021200, Misin13G132500, Misin14G037800, Misin05G331500, Misin06G328600, Misin15G048800

MapMan bin: Phytohormone action > jasmonic acid > conjugation and degradation > jasmonoyl-amino acid carboxylase
Identifier: 11.7.3.3
Parent bin: Phytohormone action > jasmonic acid > conjugation and degradation
